Organism: Cyprinus carpio. Proteins placed by automatic annotation (unreviewed entries).

Other members. Genes: ENSCCRG00010008375.1 (A0A8C1INJ4), ENSCCRG00010008452.1 (A0A8C1J4D6), LOC109108419 (A0A8C1JAA8), ENSCCRG00010017246.1 (A0A8C1K6A3), ENSCCRG00010026869.1 (A0A8C1LIW0), papss2a (A0A8C1PPG1)

Pathway: sulfate assimilation (sulfur metabolism) in Cyprinus carpio.
